Organism: Dyella tabacisoli. Proteins placed by automatic annotation (unreviewed entries).

Sub-pathway: L-glutamate 5-semialdehyde from L-glutamate
Step 1 of 2: glutamate 5-kinase (EC 2.7.2.11). Genes: proB (DVJ77_03415, A0A369UUC0)
  L-glutamate + ATP = L-glutamyl 5-phosphate + ADP [RHEA:14877]
Step 2 of 2: glutamate-5-semialdehyde dehydrogenase (EC 1.2.1.41). Genes: proA (DVJ77_03410, A0A369USA1)
  L-glutamate 5-semialdehyde + phosphate + NADP(+) = L-glutamyl 5-phosphate + NADPH + H(+) [RHEA:19541]

Sub-pathway: L-proline from L-glutamate 5-semialdehyde
Step 1 of 1: pyrroline-5-carboxylate reductase (EC 1.5.1.2). Genes: proC (DVJ77_05580, A0A369UQU9)
  L-proline + NAD(+) = (S)-1-pyrroline-5-carboxylate + NADH + 2 H(+) [RHEA:14105]
  L-proline + NADP(+) = (S)-1-pyrroline-5-carboxylate + NADPH + 2 H(+) [RHEA:14109]

Pathway: L-proline biosynthesis (amino-acid biosynthesis) in Dyella tabacisoli.
